# Coenzyme metabolism > prenylquinone biosynthesis > ubiquinone biosynthesis > 4-hydroxybenzoate:polyprenyl diphosphate transferase (COQ2)

Organism: Oryza sativa ssp. japonica
Source: MapMan bin assignment (PLAZA 5.0)

Genes assigned to this bin (3):
- Os08g0389300
- LOC4345469 (4-hydroxybenzoate geranyltransferase 2)
- LOC4345268 (4-hydroxybenzoate polyprenyltransferase, mitochondrial)

Identifier: 7.8.3.1
Parent bin: Coenzyme metabolism > prenylquinone biosynthesis > ubiquinone biosynthesis
